Pathway: Sphingolipid metabolism - Rathayibacter tanaceti
KEGG pathway rte00600
Organism: Rathayibacter tanaceti (Prokaryotes > Bacteria > Actinomycetota > Rathayibacter)
Projected from a reference pathway through KEGG orthologs, so not all of it need apply to this organism.
Only part of this genome's gene assignments is listed here.
Class: Metabolism > Lipid metabolism

Reactions:
* Digalactosylceramide => Galactosylceramide. Digalactosylceramide + H2O <=> Galactosylceramide + D-Galactose (R04019, EC 3.2.1.22). Catalysed by alpha-galactosidase: GSU10_14830.
* Lactosylceramide => Glucosylceramide. Lactosylceramide + H2O <=> Glucosylceramide + D-Galactose (R03355, EC 3.2.1.23). Catalysed by beta-galactosidase: GSU10_02790.
* alpha-D-Galactosyl-(1->4)-beta-D-galactosyl-(1->4)-beta-D-glucosyl-(1<->1)-ceramide => Lactosylceramide. alpha-D-Galactosyl-(1->4)-beta-D-galactosyl-(1->4)-beta-D-glucosyl-(1<->1)-ceramide + H2O <=> D-Galactose + Lactosylceramide (R03618, EC 3.2.1.22). Catalysed by alpha-galactosidase: GSU10_14830.
